(R)-mevalonate degradation in Flavobacterium sediminis

Class: Metabolic intermediate metabolism. Proteins placed by automatic annotation (unreviewed entries).

Sub-pathway: (S)-3-hydroxy-3-methylglutaryl-CoA from (R)-mevalonate
Step 1 of 1: hydroxymethylglutaryl-CoA reductase (EC 1.1.1.88). Genes: DI487_05650 (A0A2U8QU73)
  (R)-mevalonate + 2 NAD(+) + CoA = (3S)-3-hydroxy-3-methylglutaryl-CoA + 2 NADH + 2 H(+) [RHEA:14833]
